Organism: Leucopsar rothschildi. Proteins placed by automatic annotation (unreviewed entries).

Sub-pathway: L-cysteine from L-homocysteine and L-serine
Step 1 of 2: cystathionine beta-synthase (EC 4.2.1.22). Genes: Cbs_2 (LEUROT_R12218, A0A7K8EHU0)
  L-homocysteine + L-serine = L,L-cystathionine + H2O [RHEA:10112]
Step 2 of 2: cystathionine gamma-lyase (EC 4.4.1.1); homocysteine desulfhydrase (EC 4.4.1.2). Genes: Cth_0 (LEUROT_R12852, A0A7K8EL27)
  L,L-cystathionine + H2O = 2-oxobutanoate + L-cysteine + NH4(+) [RHEA:14005]
  L-homoserine = 2-oxobutanoate + NH4(+) [RHEA:24923]
  L-cysteine + H2O = hydrogen sulfide + pyruvate + NH4(+) + H(+) [RHEA:24931]
  L-homocysteine + H2O = 2-oxobutanoate + hydrogen sulfide + NH4(+) + H(+) [RHEA:14501]
  L-selenocystathionine + H2O = L-selenocysteine + 2-oxobutanoate + NH4(+) [RHEA:31151]

Not placed at a step:
Other members. Genes: Cth_1 (LEUROT_R15594, A0A7K8EN90)

Pathway: L-cysteine biosynthesis (amino-acid biosynthesis) in Leucopsar rothschildi.
